Organism: Leeuwenhoekiella palythoae F5, genome GCF_020310025.1 (Bacteroidota); 10 of 16 orthologous groups of one pathway present.

- RsmA, 16S rRNA A1518 and A1519 N6-dimethyltransferase RsmA/KsgA/DIM1 (COG0030; EC 2.1.1.182): LDL79_RS06135 (WP_225599556.1, 283 aa)
- RsmB, 16S rRNA C967 or C1407 C5-methylase, RsmB/RsmF family (COG0144; EC 2.1.1.176): LDL79_RS00135 (WP_225598660.1, 405 aa)
- RsmD, 16S rRNA G966 N2-methylase RsmD (COG0742; EC 2.1.1.171): LDL79_RS14690 (WP_225598253.1, 180 aa)
- RsmE, 16S rRNA U1498 N3-methylase RsmE (COG1385; EC 2.1.1.193): LDL79_RS12535 (WP_225597913.1, 237 aa)
- RsmG, 16S rRNA G527 N7-methylase RsmG (COG0357; EC 2.1.1.170): LDL79_RS12285 (WP_167596395.1, 209 aa)
- RmsH, 16S rRNA C1402 N4-methylase RsmH (COG0275; EC 2.1.1.199): LDL79_RS04735 (WP_225599359.1, 298 aa)
- RsmI, 16S rRNA C1402 (ribose-2'-O) methylase RsmI (COG0313; EC 2.1.1.198): LDL79_RS00015 (WP_225598644.1, 239 aa), LDL79_RS07360 (WP_225599751.1, 225 aa)
- RimM, 16S rRNA maturation factor RimM (COG0806): LDL79_RS08520 (WP_225599907.1, 174 aa)
- RsuA, 16S rRNA U516 or 23S rRNA U2605 pseudouridylate synthase RsuA (COG1187; EC 5.4.99.19): LDL79_RS10235 (WP_225597638.1, 284 aa), LDL79_RS11605 (WP_225597788.1, 265 aa), LDL79_RS16145 (WP_225598478.1, 193 aa)
- YbeY, 16S rRNA maturation RNase YbeY (COG0319): LDL79_RS07115 (WP_225599715.1, 137 aa)
Not found in this genome: RsmC (COG2813), IMP4 (COG2136), Nop10 (COG2260), Tsr3 (COG2042), GAR1 (COG3277), RlmE (COG0293)

Pathway or system: 16S rRNA modification.
